Organism: Microbacterium enclense. Proteins placed by automatic annotation (unreviewed entries).

Member: ribonucleoside-diphosphate reductase (EC 1.17.4.1). Genes: SAMN05216418_2706 (A0A1G6NEJ7), SAMN05216418_2705 (A0A1G6NEJ9)
  a 2'-deoxyribonucleoside 5'-diphosphate + [thioredoxin]-disulfide + H2O = a ribonucleoside 5'-diphosphate + [thioredoxin]-dithiol [RHEA:23252]

Pathway: DNA replication (genetic information processing) in Microbacterium enclense.
